Organism: Macrococcoides canis. Proteins placed by automatic annotation (unreviewed entries).

Sub-pathway: XMP from IMP
Step 1 of 1: IMP dehydrogenase (EC 1.1.1.205). Genes: guaB (MCCS_25360, A0A1W7AES6)
  IMP + NAD(+) + H2O = XMP + NADH + H(+) [RHEA:11708]

Pathway: XMP biosynthesis via de novo pathway (purine metabolism) in Macrococcoides canis.
